crepenynate biosynthesis

Organism: Sphagnum fallax
Source: SfallaxCyc enzyme list, placed on PMN pathways by enzyme name (computationally predicted pathway/genome database)

Identifier: PWY-6013
Synonyms: crepenynic acid biosynthesis
Pathway class: Fatty Acid Containing acetylenic bond Biosynthesis; Polyunsaturated Fatty Acid Biosynthesis
Expected taxonomic range: Fungi; Viridiplantae
Expected taxonomic range: Viridiplantae
References: PMID 9572738

Summary (from the reference record of this pathway):
Crepenynic acid is an unusual fatty acid containing a triple bond, acetylenic bond. It was found in high concentration (70%) in Crepis alpina seed oil. Crepenynic acid can be converted by alkali isomerization to 8,10,12-octadecatrienoic acid and C18 cyclohexadiene monocarboxylic acid, which are valuable in high quality coatings lubricants production.

Reaction steps:
1. linoleate + dioxygen + a reduced two electron carrier => crepenynate + H2O + an oxidized electron carrier (EC 1.14.99.33; 1.14.99.33-RXN)
   enzyme: linoleate 12-acetylenase, encoded by Sphfalx01G079000

Genes (1): Sphfalx01G079000
